L-rhamnose degradation in Opitutus terrae PB90-1

Class: Carbohydrate degradation. Proteins placed by automatic annotation (unreviewed entries).

Sub-pathway: glycerone phosphate from L-rhamnose
Step 1 of 3: L-rhamnose isomerase (EC 5.3.1.14). Genes: rhaA (Oter_1301, B1ZR99)
  L-rhamnopyranose = L-rhamnulose [RHEA:23160]
